# Secondary metabolism > terpenoids > carotenoid biosynthesis > carotenes > carotenoid isomerase (CrtISO)

Organism: Oryza sativa ssp. indica
Source: MapMan bin assignment (PLAZA 5.0)

Genes assigned to this bin (1):
- OsR498G1120394100.01

Identifier: 9.1.6.1.7
Parent bin: Secondary metabolism > terpenoids > carotenoid biosynthesis > carotenes
